# Nutrient uptake > metal homeostasis

Organism: Musa acuminata
Source: MapMan bin assignment (PLAZA 5.0)

Nutrient uptake > metal homeostasis > reduction-based strategy uptake (6):
Ma06_g29780, Ma08_g12000, Ma08_g12010, Ma08_g12020, Ma08_g12060, Ma11_g09710

Nutrient uptake > metal homeostasis > iron (71):
Ma04_g35610, Ma11_g01640, Ma08_g05010, Ma06_g21870, Ma07_g04290, Ma07_g10610, Ma01_g14430, Ma10_g26460, Ma08_g31780, Ma10_g05870, Ma03_g24270, Ma11_g22110, Ma05_g23490, Ma08_g18800, Ma04_g04150, Ma02_g05690, Ma03_g20850, Ma10_g08010, Ma09_g17740, Ma06_g01180, Ma07_g28500, Ma04_g03270, Ma07_g00790, Ma08_g27190, Ma03_g19040,
Ma10_g02630, Ma08_g32010, Ma00_g00630, Ma08_g22850, Ma08_g33520, Ma02_g18320, Ma03_g29520, Ma04_g03280, Ma04_g31340, Ma11_g20540, Ma04_g14560, Ma02_g00960, Ma09_g29570, Ma03_g31810, Ma05_g21720, Ma05_g31820, Ma05_g11310, Ma11_g07850, Ma11_g09020, Ma11_g20550, Ma08_g13170, Ma11_g13250, Ma03_g31000, Ma06_g29370, Ma11_g15180,
Ma11_g19090, Ma04_g05360, Ma03_g16110, Ma09_g01240, Ma11_g18130, Ma06_g37320, Ma08_g18840, Ma02_g10480, Ma07_g12220, Ma11_g20510, Ma04_g06950, Ma09_g27900, Ma11_g07980, Ma04_g05320, Ma04_g29590, Ma09_g19540, Ma03_g14910, Ma11_g19100, Ma09_g08740, Ma08_g16930, Ma09_g04500

Nutrient uptake > metal homeostasis > copper (17):
Ma06_g18740, Ma03_g09030, Ma08_g22850, Ma10_g02390, Ma06_g09140, Ma01_g03660, Ma03_g09620, Ma02_g18060, Ma09_g13850, Ma05_g04910, Ma09_g16630, Ma06_g35410, Ma02_g05010, Ma06_g31280, Ma10_g02630, Ma03_g25040, Ma05_g29280

Identifier: 25.4
Parent bin: Nutrient uptake
Child terms with annotated genes: Nutrient uptake > metal homeostasis > reduction-based strategy uptake (6); Nutrient uptake > metal homeostasis > iron (71); Nutrient uptake > metal homeostasis > copper (17)
